# Lysine degradation - Montipora capricornis (leaf plate montipora)
KEGG pathway mcaz00310
Organism: Montipora capricornis (leaf plate montipora) (Eukaryotes > Animals > other Eumetazoa > Cnidarians)
The steps and any description are KEGG's general ones. This genome's genes are matched to them by orthology.
Class: Metabolism > Amino acid metabolism

## Lysine degradation, lysine => saccharopine => acetoacetyl-CoA (module M00032, partly present)
1. L-Lysine => N6-(L-1,3-Dicarboxypropyl)-L-lysine. N6-(L-1,3-Dicarboxypropyl)-L-lysine + NADP+ + H2O <=> L-Lysine + 2-Oxoglutarate + NADPH + H+ (R00716, EC 1.5.1.8). Catalysed by alpha-aminoadipic semialdehyde synthase: 138056879.
2. N6-(L-1,3-Dicarboxypropyl)-L-lysine <=> L-2-Aminoadipate 6-semialdehyde. N6-(L-1,3-Dicarboxypropyl)-L-lysine + NAD+ + H2O <=> L-Glutamate + L-2-Aminoadipate 6-semialdehyde + NADH + H+ (R02313, EC 1.5.1.9). Catalysed by alpha-aminoadipic semialdehyde synthase: 138056879.
3. L-2-Aminoadipate 6-semialdehyde => L-2-Aminoadipate. L-2-Aminoadipate 6-semialdehyde + NAD+ + H2O <=> L-2-Aminoadipate + NADH + H+ (R03102, EC 1.2.1.31). Catalysed by aldehyde dehydrogenase family 7 member A1: 138039258. Alternatively: L-2-Aminoadipate 6-semialdehyde + NADP+ + H2O <=> L-2-Aminoadipate + NADPH + H+ (R03103, EC 1.2.1.31). Catalysed by aldehyde dehydrogenase family 7 member A1: 138039258.
4. L-2-Aminoadipate <=> 2-Oxoadipate. Reaction R01939. No gene is listed for this step.
5. 2-Oxoadipate + Enzyme N6-(lipoyl)lysine => [Dihydrolipoyllysine-residue succinyltransferase] S-glutaryldihydrolipoyllysine. 2-Oxoadipate + Enzyme N6-(lipoyl)lysine <=> [Dihydrolipoyllysine-residue succinyltransferase] S-glutaryldihydrolipoyllysine + CO2 (R01940, EC 1.2.4.-). Catalysed by 2-oxoadipate dehydrogenase E1 component: 138026233. Alternatively: 2-Oxoadipate + Thiamin diphosphate <=> 4-Carboxy-1-hydroxybutyryl-ThPP + CO2 (R13166, EC 1.2.4.-). Catalysed by 2-oxoadipate dehydrogenase E1 component: 138026233. Then: 4-Carboxy-1-hydroxybutyryl-ThPP + Enzyme N6-(lipoyl)lysine <=> [Dihydrolipoyllysine-residue succinyltransferase] S-glutaryldihydrolipoyllysine + Thiamin diphosphate (R13167, EC 1.2.4.-). Catalysed by 2-oxoadipate dehydrogenase E1 component: 138026233.
6. [Dihydrolipoyllysine-residue succinyltransferase] S-glutaryldihydrolipoyllysine => Glutaryl-CoA. Glutaryl-CoA + Enzyme N6-(dihydrolipoyl)lysine <=> CoA + [Dihydrolipoyllysine-residue succinyltransferase] S-glutaryldihydrolipoyllysine (R02571, EC 2.3.1.61). Catalysed by 2-oxoglutarate dehydrogenase E2 component (dihydrolipoamide succinyltransferase): 138026494.
Alternative to steps 5-6: 2-Oxoadipate => Glutaryl-CoA. 2-Oxoadipate + CoA + NAD+ <=> Glutaryl-CoA + CO2 + NADH + H+ (R01933, EC 1.2.1.-). Catalysed by dihydrolipoyl dehydrogenase: 138014980; 2-oxoglutarate dehydrogenase E2 component (dihydrolipoamide succinyltransferase): 138026494; 2-oxoadipate dehydrogenase E1 component: 138026233.
7. New starting compound: Enzyme N6-(dihydrolipoyl)lysine => Enzyme N6-(lipoyl)lysine. Enzyme N6-(dihydrolipoyl)lysine + NAD+ <=> Enzyme N6-(lipoyl)lysine + NADH + H+ (R07618, EC 1.8.1.4). Catalysed by dihydrolipoyl dehydrogenase: 138014980.
8. From the product of step 6: Glutaryl-CoA => Crotonoyl-CoA. Glutaryl-CoA + Electron-transferring flavoprotein <=> Crotonoyl-CoA + Reduced electron-transferring flavoprotein + CO2 (R02488, EC 1.3.8.6). Catalysed by glutaryl-CoA dehydrogenase: 138024162.
9. Crotonoyl-CoA => (S)-3-Hydroxybutanoyl-CoA. (S)-3-Hydroxybutanoyl-CoA <=> Crotonoyl-CoA + H2O (R03026, EC 4.2.1.17). Catalysed by enoyl-CoA hydratase: 138059307; enoyl-CoA hydratase / long-chain 3-hydroxyacyl-CoA dehydrogenase: 138045464.
10. (S)-3-Hydroxybutanoyl-CoA <=> Acetoacetyl-CoA. (S)-3-Hydroxybutanoyl-CoA + NAD+ <=> Acetoacetyl-CoA + NADH + H+ (R01975, EC 1.1.1.35). Catalysed by 3-hydroxyacyl-CoA dehydrogenase: 138033783.

## Further reactions
Acetoacetyl-CoA => Acetyl-CoA. 2 Acetyl-CoA <=> CoA + Acetoacetyl-CoA (R00238, EC 2.3.1.9). Catalysed by acetyl-CoA C-acetyltransferase: 138052542, 138052652.
L-Lysine => N6-(L-1,3-Dicarboxypropyl)-L-lysine. N6-(L-1,3-Dicarboxypropyl)-L-lysine + NAD+ + H2O <=> L-Lysine + 2-Oxoglutarate + NADH + H+ (R00715, EC 1.5.1.7). Catalysed by saccharopine dehydrogenase (NAD+, L-lysine forming): 138019110, 138019805.
L-Pipecolate => (S)-2,3,4,5-Tetrahydropyridine-2-carboxylate. L-Pipecolate + Oxygen <=> (S)-2,3,4,5-Tetrahydropyridine-2-carboxylate + Hydrogen peroxide (R02204, EC 1.5.3.7). Catalysed by sarcosine oxidase / L-pipecolate oxidase: 138045753, 138047025, 138047026.
Protein lysine => Procollagen 5-hydroxy-L-lysine. Protein lysine + 2-Oxoglutarate + Oxygen <=> Procollagen 5-hydroxy-L-lysine + Succinate + CO2 (R03376, EC 1.14.11.4). Catalysed by procollagen-lysine,2-oxoglutarate 5-dioxygenase 2: 138051177.
Procollagen 5-hydroxy-L-lysine => 5-(D-Galactosyloxy)-L-lysine-procollagen. UDP-alpha-D-galactose + Procollagen 5-hydroxy-L-lysine <=> UDP + 5-(D-Galactosyloxy)-L-lysine-procollagen (R03380, EC 2.4.1.50). Catalysed by collagen beta-1,O-galactosyltransferase: 138020782, 138020921.
L-Hydroxylysine => 5-Phosphooxy-L-lysine. GTP + L-Hydroxylysine <=> GDP + 5-Phosphooxy-L-lysine (R03378, EC 2.7.1.81). Catalysed by hydroxylysine kinase: 138028542, 138038595, 138052927.
Protein lysine => Protein N6-methyl-L-lysine. Protein lysine + S-Adenosyl-L-methionine <=> Protein N6-methyl-L-lysine + S-Adenosyl-L-homocysteine (R03875, EC 2.1.1.354, 2.1.1.355, 2.1.1.356, 2.1.1.357, 2.1.1.361, 2.1.1.60). Catalysed by [histone H3]-lysine9 N-trimethyltransferase SUV39H: 138056510; [histone H3]-lysine9 N-trimethyltransferase EHMT: 138024726; [histone H3]-lysine36 N-dimethyltransferase NSD2: 138044109; [histone H3]-lysine4/36 N-trimethyltransferase SMYD: 138060706; [histone H4]-lysine20 N-methyltransferase SETD8: 138045736; [histone H3]-lysine27 N-trimethyltransferase EZH2: 138049316; [histone H3]-lysine36 N-dimethyltransferase SETMAR: 138016527; calmodulin-lysine N-methyltransferase: 138024889; [histone H4]-lysine20 N-methyltransferase PRDM6: 138023926, 138032557, 138037704, 138038393, 138038394, 138038395, 138038397, 138038413, 138057949.
Protein N6-methyl-L-lysine => Protein N6,N6-dimethyl-L-lysine. S-Adenosyl-L-methionine + Protein N6-methyl-L-lysine <=> S-Adenosyl-L-homocysteine + Protein N6,N6-dimethyl-L-lysine (R04866, EC 2.1.1.354, 2.1.1.355, 2.1.1.356, 2.1.1.357, 2.1.1.362, 2.1.1.60). Catalysed by [histone H3]-lysine9 N-trimethyltransferase SUV39H: 138056510; [histone H3]-lysine9 N-trimethyltransferase EHMT: 138024726; [histone H3]-lysine36 N-dimethyltransferase NSD2: 138044109; [histone H3]-lysine4/36 N-trimethyltransferase SMYD: 138060706; [histone H4]-N-methyl-L-lysine20 N-methyltransferase: 138058925; [histone H3]-lysine27 N-trimethyltransferase EZH2: 138049316; [histone H3]-lysine36 N-dimethyltransferase SETMAR: 138016527; calmodulin-lysine N-methyltransferase: 138024889.
Protein N6,N6-dimethyl-L-lysine => Protein N6,N6,N6-trimethyl-L-lysine. S-Adenosyl-L-methionine + Protein N6,N6-dimethyl-L-lysine <=> S-Adenosyl-L-homocysteine + Protein N6,N6,N6-trimethyl-L-lysine (R04867, EC 2.1.1.354, 2.1.1.355, 2.1.1.356, 2.1.1.60). Catalysed by [histone H3]-lysine9 N-trimethyltransferase SUV39H: 138056510; [histone H3]-lysine9 N-trimethyltransferase EHMT: 138024726; [histone H3]-lysine36 N-dimethyltransferase NSD2: 138044109; [histone H3]-lysine4/36 N-trimethyltransferase SMYD: 138060706; [histone H3]-lysine27 N-trimethyltransferase EZH2: 138049316; calmodulin-lysine N-methyltransferase: 138024889.
N6,N6,N6-Trimethyl-L-lysine => (3S)-3-Hydroxy-N6,N6,N6-trimethyl-L-lysine. N6,N6,N6-Trimethyl-L-lysine + 2-Oxoglutarate + Oxygen <=> (3S)-3-Hydroxy-N6,N6,N6-trimethyl-L-lysine + Succinate + CO2 (R03451, EC 1.14.11.8). Catalysed by trimethyllysine dioxygenase: 138060294.
4-Trimethylammoniobutanal => 4-Trimethylammoniobutanoate. 4-Trimethylammoniobutanal + NAD+ + H2O <=> 4-Trimethylammoniobutanoate + NADH + H+ (R03283, EC 1.2.1.3, 1.2.1.47). Catalysed by aldehyde dehydrogenase (NAD+): 138015348, 138021933, 138034278; aldehyde dehydrogenase family 9 member A1: 138021286; aldehyde dehydrogenase family 7 member A1: 138039258.
4-Trimethylammoniobutanoate => Carnitine. 4-Trimethylammoniobutanoate + 2-Oxoglutarate + Oxygen <=> Carnitine + Succinate + CO2 (R02397, EC 1.14.11.1). Catalysed by gamma-butyrobetaine dioxygenase: 138020203, 138021242, 138025206, 138035450, 138037235, 138037991.

## Compounds on the reference map, across all species
Acetyl-CoA; 2-Oxoglutarate; Glycine; Succinate; L-Lysine; Thiamin diphosphate; Butanoyl-CoA; Acetoacetate; 2-Oxoadipate; Acetoacetyl-CoA; L-Pipecolate; 5-Aminopentanoate; N6-(L-1,3-Dicarboxypropyl)-L-lysine; (S)-2,3,4,5-Tetrahydropyridine-2-carboxylate; Carnitine; Glutarate; Glutaryl-CoA; D-Lysine; Crotonoyl-CoA; L-2-Aminoadipate; 5-Aminopentanamide; (R)-2-Hydroxyglutarate; (3S)-3,6-Diaminohexanoate; (S)-3-Hydroxybutanoyl-CoA; 4-Trimethylammoniobutanal; 4-Trimethylammoniobutanoate; (3S,5S)-3,5-Diaminohexanoate; Procollagen 5-hydroxy-L-lysine; (3S)-3-Hydroxy-N6,N6,N6-trimethyl-L-lysine; Cadaverine; Protein lysine; N6-Acetyl-L-lysine; 5-Acetamidopentanoate; (S)-2-Hydroxyglutarate; 6-Amino-2-oxohexanoate; 5-Oxopentanoate; 5-Phosphooxy-L-lysine; (S)-5-Amino-3-oxohexanoic acid; N6,N6,N6-Trimethyl-L-lysine; D-Lysopine; L-2-Aminoadipate 6-semialdehyde; Delta1-Piperideine-2-carboxylate; 5-(D-Galactosyloxy)-L-lysine-procollagen; (2R,5S)-2,5-Diaminohexanoate; L-3-Aminobutyryl-CoA; Protein N6-methyl-L-lysine; Protein N6,N6-dimethyl-L-lysine; Protein N6,N6,N6-trimethyl-L-lysine; 6-Acetamido-2-oxohexanoate; 2-Amino-5-oxohexanoate; [Dihydrolipoyllysine-residue succinyltransferase] S-glutaryldihydrolipoyllysine; 5-Aminopentanal; Enzyme N6-(lipoyl)lysine; Enzyme N6-(dihydrolipoyl)lysine; L-Hydroxylysine; 4-Carboxy-1-hydroxybutyryl-ThPP

## Related pathways
Citrate cycle (TCA cycle); Biotin metabolism
